One subsystem of EMBL GEMs Porphyrobacter mercurialis Coronado, a genome-scale metabolic model of Porphyrobacter mercurialis Coronado: 4 reactions and 5 genes.
The model file names no subsystems; reactions are grouped by the subsystem or pathway that their identifiers have in BiGG, VMH, KEGG or MetaCyc, so a group may be only a fragment of its pathway.

- H+ + NADPH + Succinic semialdehyde ⇌ Gamma-hydroxybutyrate + NADP+ in the cytosol. Gamma-hydroxybutyrate dehydrogenase (NADPH) (EC 1.1.1.-, 1.1.1.), encoded by WP_039097422.1.
- Myo-Inositol + NAD+ → H+ + NADH + 2-Inosose in the cytosol. Inositol 2-dehydrogenase (EC 1.1.1.18), encoded by WP_039097645.1.
- Acetoacetate + Succinyl-CoA → Acetoacetyl-CoA + Succinate in the cytosol. 3-oxoacid CoA-transferase (Succinyl-CoA: acetoacetate) (EC 2.8.3.5), encoded by WP_039097309.1 or (WP_039097309.1 and WP_039097310.1).
- ATP + Phosphate + Pyruvate → AMP + H+ + Phosphoenolpyruvate + Diphosphate in the cytosol. Pyruvate,phosphate dikinase. (EC 2.7.9.1), encoded by WP_052208071.1.

Subsystem: Central Metabolism